Methane degradation in Yarrowia lipolytica CLIB122

Class: Energy metabolism. Proteins placed by automatic annotation (unreviewed entries).

Member: alcohol oxidase (EC 1.1.3.13). Genes: YALI0_B14014g (Q6CEP8)
  a primary alcohol + O2 = an aldehyde + H2O2 [RHEA:19829]
